# RNA biosynthesis > organelle machinery > RNA polymerase activities > plastid-encoded RNA polymerase (PEP) complex > essential co-factor components

Organism: Lactuca sativa
Source: MapMan bin assignment (PLAZA 5.0)

RNA biosynthesis > organelle machinery > RNA polymerase activities > plastid-encoded RNA polymerase (PEP) complex > essential co-factor components > component PAP1/TAC3 (1):
Lsat_1_v5_gn_2_16580

RNA biosynthesis > organelle machinery > RNA polymerase activities > plastid-encoded RNA polymerase (PEP) complex > essential co-factor components > component PAP10/TrxZ (1):
Lsat_1_v5_gn_9_40260

RNA biosynthesis > organelle machinery > RNA polymerase activities > plastid-encoded RNA polymerase (PEP) complex > essential co-factor components > component PAP11/MURE (1):
- Lsat_1_v5_gn_3_6620

RNA biosynthesis > organelle machinery > RNA polymerase activities > plastid-encoded RNA polymerase (PEP) complex > essential co-factor components > component FLN2 (1):
Lsat_1_v5_gn_3_53720

RNA biosynthesis > organelle machinery > RNA polymerase activities > plastid-encoded RNA polymerase (PEP) complex > essential co-factor components > component PAP2/TAC2 (1):
Lsat_1_v5_gn_4_74540

RNA biosynthesis > organelle machinery > RNA polymerase activities > plastid-encoded RNA polymerase (PEP) complex > essential co-factor components > component PAP3/TAC10 (1):
- Lsat_1_v5_gn_5_13320

RNA biosynthesis > organelle machinery > RNA polymerase activities > plastid-encoded RNA polymerase (PEP) complex > essential co-factor components > component PAP4/FSD3 (1):
- Lsat_1_v5_gn_8_10740

RNA biosynthesis > organelle machinery > RNA polymerase activities > plastid-encoded RNA polymerase (PEP) complex > essential co-factor components > component PAP5/TAC12 (4):
- Lsat_1_v5_gn_1_94021
- Lsat_1_v5_gn_1_94041
- Lsat_1_v5_gn_7_71901
- Lsat_1_v5_gn_9_33800

RNA biosynthesis > organelle machinery > RNA polymerase activities > plastid-encoded RNA polymerase (PEP) complex > essential co-factor components > component PAP6/FLN1 (1):
- Lsat_1_v5_gn_5_154220

RNA biosynthesis > organelle machinery > RNA polymerase activities > plastid-encoded RNA polymerase (PEP) complex > essential co-factor components > component PAP7/TAC14 (1):
- Lsat_1_v5_gn_7_27441

RNA biosynthesis > organelle machinery > RNA polymerase activities > plastid-encoded RNA polymerase (PEP) complex > essential co-factor components > component PAP8/TAC6 (1):
- Lsat_1_v5_gn_1_7780

RNA biosynthesis > organelle machinery > RNA polymerase activities > plastid-encoded RNA polymerase (PEP) complex > essential co-factor components > component PAP9/FSD2 (2):
Lsat_1_v5_gn_8_11600, Lsat_1_v5_gn_8_10740

Identifier: 15.6.1.2.2
Parent bin: RNA biosynthesis > organelle machinery > RNA polymerase activities > plastid-encoded RNA polymerase (PEP) complex
Child terms with annotated genes: RNA biosynthesis > organelle machinery > RNA polymerase activities > plastid-encoded RNA polymerase (PEP) complex > essential co-factor components > component PAP1/TAC3 (1); RNA biosynthesis > organelle machinery > RNA polymerase activities > plastid-encoded RNA polymerase (PEP) complex > essential co-factor components > component PAP10/TrxZ (1); RNA biosynthesis > organelle machinery > RNA polymerase activities > plastid-encoded RNA polymerase (PEP) complex > essential co-factor components > component PAP11/MURE (1); RNA biosynthesis > organelle machinery > RNA polymerase activities > plastid-encoded RNA polymerase (PEP) complex > essential co-factor components > component FLN2 (1); RNA biosynthesis > organelle machinery > RNA polymerase activities > plastid-encoded RNA polymerase (PEP) complex > essential co-factor components > component PAP2/TAC2 (1); RNA biosynthesis > organelle machinery > RNA polymerase activities > plastid-encoded RNA polymerase (PEP) complex > essential co-factor components > component PAP3/TAC10 (1); RNA biosynthesis > organelle machinery > RNA polymerase activities > plastid-encoded RNA polymerase (PEP) complex > essential co-factor components > component PAP4/FSD3 (1); RNA biosynthesis > organelle machinery > RNA polymerase activities > plastid-encoded RNA polymerase (PEP) complex > essential co-factor components > component PAP5/TAC12 (4); RNA biosynthesis > organelle machinery > RNA polymerase activities > plastid-encoded RNA polymerase (PEP) complex > essential co-factor components > component PAP6/FLN1 (1); RNA biosynthesis > organelle machinery > RNA polymerase activities > plastid-encoded RNA polymerase (PEP) complex > essential co-factor components > component PAP7/TAC14 (1); RNA biosynthesis > organelle machinery > RNA polymerase activities > plastid-encoded RNA polymerase (PEP) complex > essential co-factor components > component PAP8/TAC6 (1); RNA biosynthesis > organelle machinery > RNA polymerase activities > plastid-encoded RNA polymerase (PEP) complex > essential co-factor components > component PAP9/FSD2 (2)
